# Slc7a8
Organism: Rattus norvegicus (translated from human by orthology)
Evidence: text mining, prediction, high-throughput screens or automatic expansion of pathway diagrams; not curated as such by hand
Identifier: Q9WVR6
Protein name: Large neutral amino acids transporter small subunit 2

Text-mined or predicted regulation:
- Transcription factors without a cited paper, each regulates transcription of Slc7a8: A0A0G2JXN7, Batf, Ebf1, Ep300 [ENCODE-distal]; A0A8I5ZMQ8, Egr1, Foxa1, Mitf, Tfap2c, Zfp263 [PAZAR, DoRothEA confidence D]; A0A8I6AE94, Atf7, Ikzf1, Mnt, Pgr, Prdm1, Zfp318, Zfp644 [ReMap, DoRothEA confidence D]; F7EYG9 [HOCOMOCO, ReMap, DoRothEA confidence C]; Fos [JASPAR, PAZAR, DoRothEA confidence C]; Gata2 [ENCODE-proximal, PAZAR, DoRothEA confidence D]; Gata3 [HOCOMOCO, PAZAR, DoRothEA confidence C]; Maff, Tal1 [ENCODE-proximal]